# Cell wall organisation > cell wall proteins > hydroxyproline-rich glycoprotein activities > extensin activities > extensin glycosylation > extensin beta-1,2-arabinosyltransferase

Organism: Cucumis sativus L.
Source: MapMan bin assignment (PLAZA 5.0)

Genes assigned to this bin (2):
- CsaV3_7G023280
- CsaV3_3G044930

Identifier: 21.4.1.3.3.2
Parent bin: Cell wall organisation > cell wall proteins > hydroxyproline-rich glycoprotein activities > extensin activities > extensin glycosylation
